Promazine Mechanism of Action Action Pathway (SMP0126483, PW128082)

Organism: Homo sapiens
Category: Metabolite Pathway / Drug Action

Description:
Promazine is used as an adjunct for short term treatment of moderate and severe psychomotor agitation. It is also used to treat agitation or restlessness in the elderly. Promazine is an antagonist at types 1, 2, and 4 dopamine receptors, 5-HT receptor types 2A and 2C, muscarinic receptors 1 through 5, alpha(1)-receptors, and histamine H1-receptors. Promazine's antipsychotic effect is due to antagonism at dopamine and serotonin type 2 receptors

Reactions among these elements:
1. L-Tyrosine => L-Dopa; enzyme: Tyrosine 3-monooxygenase (TH)
2. L-Dopa => Dopamine + Carbon dioxide; enzyme: Aromatic-L-amino-acid decarboxylase (DDC)

Proteins:
D(2) dopamine receptor (DRD2, P14416); Voltage-dependent P/Q-type calcium channel subunit alpha-1A (CACNA1A, O00555); Voltage-dependent L-type calcium channel subunit beta-1 (CACNB1, Q02641); Voltage-dependent calcium channel subunit alpha-2/delta-2 (CACNA2D2, Q9NY47); Sodium-dependent dopamine transporter (SLC6A3, Q01959); Synaptic vesicular amine transporter (SLC18A2, Q05940); Aromatic-L-amino-acid decarboxylase (DDC, P20711); Tyrosine 3-monooxygenase (TH, P07101)

Compounds and other labels in the diagram:
Calcium; Carbon dioxide; Dihydrobiopterin; Dopamine; L-Dopa; L-Tyrosine; Oxygen; Promazine; Pyridoxal 5'-phosphate; Sodium; Tetrahydrobiopterin; Water

References:
PMID 29126136, PMID 30335336, PMID 2590185, PMID 1612608, PMID 1540578, PMID 2887169, PMID 2882428, PMID 2888085, PMID 11176968, PMID 10049321, PMID 8898206, PMID 1385409, PMID 1309651, PMID 7916667, PMID 9880589, PMID 10766861, PMID 10762351, PMID 1359373, PMID 1406597, PMID 8302271, PMID 8095030, PMID 8245983, PMID 7905859